Organism: Peribacillus asahii. Proteins placed by automatic annotation (unreviewed entries).

Member: glycine hydroxymethyltransferase (EC 2.1.2.1). Genes: glyA (D1953_03545, A0A398BJ72)
  (6R)-5,10-methylene-5,6,7,8-tetrahydrofolate + glycine + H2O = (6S)-5,6,7,8-tetrahydrofolate + L-serine [RHEA:15481]
Member: methylenetetrahydrofolate dehydrogenase (NADP(+)) (EC 1.5.1.5); methenyltetrahydrofolate cyclohydrolase (EC 3.5.4.9). Genes: folD (D1953_01985, A0A398BLG1)
  (6R)-5,10-methylene-5,6,7,8-tetrahydrofolate + NADP(+) = (6R)-5,10-methenyltetrahydrofolate + NADPH [RHEA:22812]
  (6R)-5,10-methenyltetrahydrofolate + H2O = (6R)-10-formyltetrahydrofolate + H(+) [RHEA:23700]
Other members. Genes: D1953_20075 (A0A398AVC2)

Pathway: tetrahydrofolate interconversion (one-carbon metabolism) in Peribacillus asahii.
